Organism: Arabidopsis thaliana
Source: MapMan bin assignment (MapMan store resource 532)

Genes assigned to this bin (1):
- CYP83A1 (cytochrome P450, family 83, subfamily A, polypeptide 1)

MapMan bin: Clade-specific metabolism > Brassicaceae > glucosinolate biosynthesis > aliphatic core structure > aldoxime oxidase
Identifier: 30.1.1.5.2
Parent bin: Clade-specific metabolism > Brassicaceae > glucosinolate biosynthesis > aliphatic core structure
